KBase model GCF_001042715.1: Methane metabolism
Organism: Andreesenella acetica
3 reactions and 5 genes.
The model file names no subsystems; reactions are grouped by the subsystem or pathway that their identifiers have in BiGG, VMH, KEGG or MetaCyc, so a group may be only a fragment of its pathway.

- ATP + D-fructose-6-phosphate ⇌ ADP + H+ + D-fructose-1,6-bisphosphate in the cytosol. ATP:D-fructose-6-phosphate 1-phosphotransferase (EC 2.7.1.11), encoded by CACET_RS15750.
- H2O + D-fructose-1,6-bisphosphate → Phosphate + D-fructose-6-phosphate in the cytosol. D-Fructose-1,6-bisphosphate 1-phosphohydrolase (EC 3.1.3.11), encoded by CACET_RS00940 and CACET_RS00935.
- D-fructose-1,6-bisphosphate ⇌ Glycerone-phosphate + Glyceraldehyde3-phosphate in the cytosol. D-fructose-1,6-bisphosphate D-glyceraldehyde-3-phosphate-lyase (glycerone-phosphate-forming) (EC 4.1.2.13), encoded by CACET_RS13695 and CACET_RS14955.

Genes: CACET_RS15750, CACET_RS00940, CACET_RS00935, CACET_RS13695, CACET_RS14955